Sulfur metabolism - Maioricimonas rarisocia
KEGG pathway mri00920
Organism: Maioricimonas rarisocia (Prokaryotes > Bacteria > Planctomycetota > Maioricimonas)
Genes are placed on KEGG's reference pathway by orthology. The organism may not use every step.
Class: Metabolism > Energy metabolism

Sulfur is an essential element for life and the metabolism of organic sulfur compounds plays an important role in the global sulfur cycle. Sulfur occurs in various oxidation states ranging from +6 in sulfate to -2 in sulfide (H2S). Sulfate reduction can occur in both an energy consuming assimilatory pathway and an energy producing dissimilatory pathway. The assimilatory pathway, which is found in a wide range of organisms, produces reduced sulfur compounds for the biosynthesis of S-containing amino acids and does not lead to direct excretion of sulfide. In the dissimilatory pathway, which is restricted to obligatory anaerobic bacterial and archaeal lineages, sulfate (or sulfur) is the terminal electron acceptor of the respiratory chain producing large quantities of inorganic sulfide. Both pathways start from the activation of sulfate by reaction with ATP to form adenylyl sulfate (APS). In the assimilatory pathway APS is converted to 3'-phosphoadenylyl sulfate (PAPS) and then reduced to sulfite, and sulfite is further reduced to sulfide by the assimilatory sulfite reductase. In the dissimilatory pathway APS is directly reduced to sulfite, and sulfite is further reduced to sulfide by the dissimilatory sulfite reductase. The capacity for oxidation of sulfur is quite widespread among bacteria and archaea, comprising phototrophs and chemolithoautotrophs. The SOX (sulfur-oxidation) system is a well-known sulfur oxidation pathway and is found in both photosynthetic and non-photosynthetic sulfur-oxidizing bacteria. Green sulfur bacteria and purple sulfur bacteria carry out anoxygenic photosynthesis with reduced sulfur compounds such as sulfide and elemental sulfur, as well as thiosulfate (in some species with the SOX system), as the electron donor for photoautotrophic growth. In some chemolithoautotrophic sulfur oxidizers (such as Thiobacillus denitrificans), it has been suggested that dissimilatory sulfur reduction enzymes operate in the reverse direction, forming a sulfur oxidation pathway from sulfite to APS and then to sulfate.

## Assimilatory sulfate reduction, sulfate => H2S (module M00176, complete in this genome)
1. Sulfate <=> Adenylyl sulfate. ATP + Sulfate <=> Diphosphate + Adenylyl sulfate (R00529, EC 2.7.7.4). Catalysed by sulfate adenylyltransferase: sat (Mal4_24580).
2. Adenylyl sulfate => 3'-Phosphoadenylyl sulfate. ATP + Adenylyl sulfate <=> ADP + 3'-Phosphoadenylyl sulfate (R00509, EC 2.7.1.25). Catalysed by adenylylsulfate kinase: cysC (Mal4_24880).
3. 3'-Phosphoadenylyl sulfate => Sulfite. Thioredoxin + 3'-Phosphoadenylyl sulfate <=> Thioredoxin disulfide + Sulfite + Adenosine 3',5'-bisphosphate (R02021, EC 1.8.4.8). Catalysed by phosphoadenosine phosphosulfate reductase: cysH (Mal4_51460).
4. Sulfite <=> Hydrogen sulfide. Hydrogen sulfide + 6 Oxidized ferredoxin + 3 H2O <=> Sulfite + 6 Reduced ferredoxin + 6 H+ (R00859, EC 1.8.7.1). Catalysed by sulfite reductase (ferredoxin): sir_1 (Mal4_01700).

## Cysteine biosynthesis, serine => cysteine (module M00021, complete in this genome)
1. L-Serine => O-Acetyl-L-serine. L-Serine + Acetyl-CoA <=> O-Acetyl-L-serine + CoA (R00586, EC 2.3.1.30). Catalysed by serine O-acetyltransferase: cysE (Mal4_20920).
2. O-Acetyl-L-serine + Hydrogen sulfide => L-Cysteine. O-Acetyl-L-serine + Hydrogen sulfide <=> L-Cysteine + Acetate (R00897, EC 2.5.1.47). Catalysed by cysteine synthase: cysK (Mal4_55210).

## Further reactions
- Thiosulfate => Tetrathionate. 2 Thiosulfate + 2 Ferricytochrome c <=> Tetrathionate + 2 Ferrocytochrome c (R00029, EC 1.8.2.2). Catalysed by thiosulfate dehydrogenase: Mal4_16380.
- 3'-Phosphoadenylyl sulfate => Adenylyl sulfate. 3'-Phosphoadenylyl sulfate + H2O <=> Adenylyl sulfate + Orthophosphate (R00508, EC 3.1.3.7). Catalysed by 3'(2'), 5'-bisphosphate nucleotidase: Mal4_29780; bifunctional oligoribonuclease and PAP phosphatase NrnA: Mal4_36240; 3'(2'), 5'-bisphosphate nucleotidase / inositol polyphosphate 1-phosphatase: hisN_1 (Mal4_14500).
- Thiosulfate => Sulfite. Thiosulfate + Cyanide ion <=> Sulfite + Thiocyanate (R01931, EC 2.8.1.1). Catalysed by thiosulfate/3-mercaptopyruvate sulfurtransferase: rhdA (Mal4_50190).
- L-Homoserine => O-Succinyl-L-homoserine. Succinyl-CoA + L-Homoserine <=> CoA + O-Succinyl-L-homoserine (R01777, EC 2.3.1.46). Catalysed by homoserine O-acetyltransferase/O-succinyltransferase: metX (Mal4_06590).

## Modules complete in this genome
- Cysteine biosynthesis, serine => cysteine (M00021)
- Assimilatory sulfate reduction, sulfate => H2S (M00176)
